Path2Models BMID000000140753: One carbon pool by folate
Organism: Aspergillus flavus (strain ATCC 200026 / FGSC A1120 / NRRL 3357 / JCM 12722 / SRRC 167)
25 reactions and 16 genes.
The model assigns no subsystems; reactions are grouped by the KEGG pathway of their KEGG reaction, so a group may be only a fragment of its pathway. Arrows are two-way because the pipeline did not curate directions.

1. 5,10-Methylenetetrahydrofolate:dUMP C-methyltransferase (MNXR5095_i), EC 2.1.1.45
   (6R)-5,10-methylenetetrahydrofolate + dUMP <-> dTMP + dihydrofolate(2-)  (intracellular)
   Genes: AFLA_114900
   KEGG R02101

2. 5,6,7,8-tetrahydrofolate:NAD+ oxidoreductase (MNXR14705_i), EC 1.5.1.3
   H(+) + NADH(2-) + dihydrofolate(2-) <-> (6S)-5,6,7,8-tetrahydrofolate + NAD(+)  (intracellular)
   Genes: AFLA_046100
   KEGG R00936

3. 5,10-methylenetetrahydrofolate:NAD+ oxidoreductase (MNXR3643_i), EC 1.5.1.15, 1.5.1.5
   (6R)-5,10-methylenetetrahydrofolate + NAD(+) <-> NADH(2-) + (6R)-5,10-methenyltetrahydrofolate  (intracellular)
   Genes: AFLA_078640 or AFLA_086410
   KEGG R01218

4. R04326 (MNXR15637_i), EC 2.1.2.2
   H2O + N(1)-(5-phospho-D-ribosyl)glycinamide(1-) + (6R)-5,10-methenyltetrahydrofolate <-> 2 H(+) + N(2)-formyl-N(1)-(5-phospho-D-ribosyl)glycinamide(2-) + (6S)-5,6,7,8-tetrahydrofolate  (intracellular)
   Genes: AFLA_043690
   KEGG R04326

5. 10-Formyltetrahydrofolate:5'-phosphoribosylglycinamide formyltransferase (MNXR2551_i), EC 2.1.2.2
   H(+) + N(2)-formyl-N(1)-(5-phospho-D-ribosyl)glycinamide(2-) + (6S)-5,6,7,8-tetrahydrofolate <-> 10-formyltetrahydrofolate(2-) + N(1)-(5-phospho-D-ribosyl)glycinamide(1-)  (intracellular)
   Genes: AFLA_043690 or AFLA_086410 or AFLA_112150
   KEGG R04325

6. 10-Formyltetrahydrofolate:5'-phosphoribosyl-5-amino-4-imidazolecarboxamide formyltransferase (MNXR588_i), EC 2.1.2.3
   10-formyltetrahydrofolate(2-) + 5-amino-1-(5-phospho-D-ribosyl)imidazole-4-carboxamide(2-) <-> 5-formamido-1-(5-phospho-D-ribosyl)imidazole-4-carboxamide(2-) + (6S)-5,6,7,8-tetrahydrofolate  (intracellular)
   Genes: AFLA_112150 or AFLA_043690 or AFLA_086410
   KEGG R04560

7. 5,10-Methylenetetrahydrofolate:glycine hydroxymethyltransferase (MNXR2619_i), EC 2.1.2.1
   (6R)-5,10-methylenetetrahydrofolate + H2O + glycine <-> L-serine + (6S)-5,6,7,8-tetrahydrofolate  (intracellular)
   Genes: AFLA_047080 or AFLA_085420 or AFLA_068840
   KEGG R00945

8. S-aminomethyldihydrolipoylprotein:(6S)-tetrahydrofolate aminomethyltransferase (ammonia-forming) (MNXR55550_i), EC 2.1.2.10
   NH4(+) + dihydrolipoylprotein + (6R)-5,10-methylenetetrahydrofolate <-> (6S)-5,6,7,8-tetrahydrofolate + S(8)-aminomethyldihydrolipoylprotein  (intracellular)
   Genes: AFLA_068840 or AFLA_047080 or AFLA_085420
   KEGG R04125

9. 10-Formyltetrahydrofolate amidohydrolase (MNXR2317_i), EC 3.5.1.10
   H2O + 10-formyltetrahydrofolate(2-) <-> H(+) + formate + (6S)-5,6,7,8-tetrahydrofolate  (intracellular)
   Genes: AFLA_108270
   KEGG R00944

10. Formate:tetrahydrofolate ligase (ADP-forming) (MNXR2319_i), EC 3.5.4.9, 6.3.4.3
   ATP + formate + (6S)-5,6,7,8-tetrahydrofolate <-> 10-formyltetrahydrofolate(2-) + ADP + phosphate  (intracellular)
   Genes: AFLA_086410 or AFLA_043690 or AFLA_112150
   KEGG R00943

11. 5,10-Methenyltetrahydrofolate 5-hydrolase (decyclizing) (MNXR3641_i), EC 3.5.4.9, 6.3.4.3
   H2O + (6R)-5,10-methenyltetrahydrofolate <-> H(+) + 10-formyltetrahydrofolate(2-)  (intracellular)
   Genes: AFLA_086410
   KEGG R01655

12. 10-Formyltetrahydrofolate:L-methionyl-tRNA N-formyltransferase (MNXR55425_i), EC 2.1.2.9
   (6S)-5,6,7,8-tetrahydrofolate + N-formylmethionyl-tRNA(fMet) <-> 10-formyltetrahydrofolate(2-) + Met-tRNA(Met)  (intracellular)
   Genes: AFLA_037300
   KEGG R03940

13. 5,6,7,8-tetrahydrofolate:NADP+ oxidoreductase (MNXR1561_i), EC 1.5.1.3
   H(+) + dihydrofolate(2-) + NADPH <-> NADP(+) + (6S)-5,6,7,8-tetrahydrofolate  (intracellular)
   Genes: AFLA_046100
   KEGG R00939

14. dihydrofolate:NADP+ oxidoreductase (MNXR2269_i), EC 1.5.1.3
   H(+) + NADPH + folate <-> dihydrofolate(2-) + NADP(+)  (intracellular)
   Genes: AFLA_046100
   KEGG R02236

15. dihydrofolate:NAD+ oxidoreductase (MNXR14999_i), EC 1.5.1.3
   H(+) + NADH(2-) + folate <-> dihydrofolate(2-) + NAD(+)  (intracellular)
   Genes: AFLA_046100
   KEGG R02235

16. 5-methyltetrahydrofolate:NAD+ oxidoreductase (MNXR3644_i), EC 1.5.1.20
   H(+) + NADH(2-) + (6R)-5,10-methylenetetrahydrofolate <-> 5-methyltetrahydrofolate(2-) + NAD(+)  (intracellular)
   Genes: AFLA_006280 or AFLA_134130
   KEGG R07168

17. 5-methyltetrahydrofolate:NADP+ oxidoreductase (MNXR3645_i), EC 1.5.1.20, 1.7.99.5
   H(+) + (6R)-5,10-methylenetetrahydrofolate + NADPH <-> 5-methyltetrahydrofolate(2-) + NADP(+)  (intracellular)
   Genes: AFLA_006280 or AFLA_134130
   KEGG R01224

18. 5-Methyltetrahydrofolate:L-homocysteine S-methyltransferase (MNXR3495_i), EC 2.1.1.13, 2.1.1.14
   L-methionine zwitterion + (6S)-5,6,7,8-tetrahydrofolate <-> homocysteine zwitterion + 5-methyltetrahydrofolate(2-)  (intracellular)
   Genes: AFLA_112470 or AFLA_116780
   KEGG R00946

19. 5-methyltetrahydrofolate:ferredoxin oxidoreductase (MNXR8683_i), EC 1.5.7.1
   2 H(+) + 2 reduced ferredoxin + (6R)-5,10-methylenetetrahydrofolate <-> 2 oxidized ferredoxin + 5-methyltetrahydrofolate(2-)  (intracellular)
   Genes: AFLA_006280 or AFLA_134130
   KEGG R01217

20. 5,10-methylenetetrahydrofolate:NADP+ oxidoreductase (MNXR3642_i), EC 1.5.1.5
   (6R)-5,10-methylenetetrahydrofolate + NADP(+) <-> (6R)-5,10-methenyltetrahydrofolate + NADPH  (intracellular)
   Genes: AFLA_086410 or AFLA_078640
   KEGG R01220

21. 5-Formyltetrahydrofolate cyclo-ligase (ADP-forming) (MNXR55443_i), EC 6.3.3.2
   H(+) + ATP + 5-Formyltetrahydrofolate <-> H(+) + (6R)-5,10-methenyltetrahydrofolate + ADP + phosphate  (intracellular)
   Genes: AFLA_076950
   KEGG R02301

22. S-Aminomethyldihydrolipoylprotein:(6S)-tetrahydrofolate aminomethyltransferase (ammonia-forming) (MNXR55428_i), EC 2.1.2.10
   H2O + (6R)-5,10-methenyltetrahydrofolate <-> H(+) + 5-Formyltetrahydrofolate  (intracellular)
   Genes: AFLA_068840
   KEGG R02300

23. 5,6,7,8-tetrahydrofolate:NADP+ oxidoreductase (MNXR14707_i), EC 1.5.1.3
   2 H(+) + 2 NADPH + folate <-> 2 NADP(+) + (6S)-5,6,7,8-tetrahydrofolate  (intracellular)
   Genes: AFLA_046100
   KEGG R00940

24. 5,6,7,8-tetrahydrofolate:NAD+ oxidoreductase (MNXR14706_i), EC 1.5.1.3
   2 H(+) + 2 NADH(2-) + folate <-> (6S)-5,6,7,8-tetrahydrofolate + 2 NAD(+)  (intracellular)
   Genes: AFLA_046100
   KEGG R00937

25. 5,10-Methylenetetrahydrofolate:D-alanine 2-hydroxymethyltransferase (MNXR14750_i), EC 2.1.2.7
   D-alanine zwitterion + (6R)-5,10-methylenetetrahydrofolate + H2O <-> 2-methylserine zwitterion + (6S)-5,6,7,8-tetrahydrofolate  (intracellular)
   Genes: AFLA_047080 or AFLA_068840 or AFLA_085420
   KEGG R01225